A KEGG organism pathway
Organism: Clavibacter michiganensis subsp. michiganensis (Prokaryotes > Bacteria > Actinomycetota > Clavibacter)
Genes are placed on KEGG's reference pathway by orthology. The organism may not use every step.

Reactions:
  7-Methyl-3-oxo-6-octenoyl-CoA => 5-Methylhex-4-enoyl-CoA. 7-Methyl-3-oxo-6-octenoyl-CoA + CoA <=> 5-Methylhex-4-enoyl-CoA + Acetyl-CoA (R08091, EC 2.3.1.16). Catalysed by acetyl-CoA acyltransferase: fadA (CMM_1662).
  5-Methyl-3-oxo-4-hexenoyl-CoA => 3-Methylcrotonyl-CoA. 5-Methyl-3-oxo-4-hexenoyl-CoA + CoA <=> 3-Methylcrotonyl-CoA + Acetyl-CoA (R08095, EC 2.3.1.16). Catalysed by acetyl-CoA acyltransferase: fadA.

Name of this pathway: Pinene, camphor and geraniol degradation - Clavibacter michiganensis subsp. michiganensis
KEGG pathway cmi00907
Class: Metabolism > Metabolism of terpenoids and polyketides
